A KEGG organism pathway
Organism: Megasphaera stantonii (Prokaryotes > Bacteria > other Bacillota > Megasphaera)
The steps and any description are KEGG's general ones. This genome's genes are matched to them by orthology.

[Reactions]
- D-Glucose 1-phosphate <=> D-Glucose 6-phosphate (R08639, EC 5.4.2.2). Catalysed by phosphoglucomutase: DKB62_01840.
- D-Glucose => D-Glucose 6-phosphate. ATP + D-Glucose <=> ADP + D-Glucose 6-phosphate (R00299, EC 2.7.1.1). Catalysed by hexokinase: DKB62_07765.

The pathway described above: Streptomycin biosynthesis - Megasphaera stantonii
KEGG pathway meg00521
Class: Metabolism > Biosynthesis of other secondary metabolites
